Organism: Marchantia polymorpha
Source: MapMan bin assignment (PLAZA 5.0)

Genes assigned to this bin (1):
- Mapoly0036s0153

MapMan bin: Cell cycle organisation > mitosis and meiosis > sister chromatid separation > spindle assembly checkpoint machinery > checkpoint protein (BUB3)
Identifier: 13.3.4.5.2
Parent bin: Cell cycle organisation > mitosis and meiosis > sister chromatid separation > spindle assembly checkpoint machinery
